Peptidoglycan biosynthesis in Saccharopolyspora hirsuta

Class: Cell wall biogenesis. Proteins placed by automatic annotation (unreviewed entries).

Member: D-alanine--D-alanine ligase (EC 6.3.2.4). Genes: ddl (F1721_16655, A0A5M7BWX4), ddl (F1721_07890, A0A5M7C452), vanA (F1721_00620, A0A5M7CE92)
  2 D-alanine + ATP = D-alanyl-D-alanine + ADP + phosphate + H(+) [RHEA:11224]
Member: UDP-N-acetylmuramate dehydrogenase (EC 1.3.1.98). Genes: murB (F1721_13355, A0A5M7C189)
  UDP-N-acetyl-alpha-D-muramate + NADP(+) = UDP-N-acetyl-3-O-(1-carboxyvinyl)-alpha-D-glucosamine + NADPH + H(+) [RHEA:12248]
Member: glutamate racemase (EC 5.1.1.3). Genes: murI (F1721_05685, A0A5M7C4J1)
  L-glutamate = D-glutamate [RHEA:12813]
Member: UDP-N-acetylmuramoyl-L-alanine--D-glutamate ligase (EC 6.3.2.9). Genes: murD (F1721_20445, A0A5M7BXT7)
  UDP-N-acetyl-alpha-D-muramoyl-L-alanine + D-glutamate + ATP = UDP-N-acetyl-alpha-D-muramoyl-L-alanyl-D-glutamate + ADP + phosphate + H(+) [RHEA:16429]
Member: UDP-N-acetylglucosamine 1-carboxyvinyltransferase (EC 2.5.1.7). Genes: murA (F1721_17365, A0A5M7BTL8)
  phosphoenolpyruvate + UDP-N-acetyl-alpha-D-glucosamine = UDP-N-acetyl-3-O-(1-carboxyvinyl)-alpha-D-glucosamine + phosphate [RHEA:18681]
Member: UDP-N-acetylmuramate--L-alanine ligase (EC 6.3.2.8). Genes: murC (F1721_20460, A0A5M7BSG2)
  UDP-N-acetyl-alpha-D-muramate + L-alanine + ATP = UDP-N-acetyl-alpha-D-muramoyl-L-alanine + ADP + phosphate + H(+) [RHEA:23372]
Member: UDP-N-acetylmuramoyl-L-alanyl-D-glutamate--2,6-diaminopimelate ligase (EC 6.3.2.13). Genes: murE (F1721_20430, A0A5M7BT30)
  UDP-N-acetyl-alpha-D-muramoyl-L-alanyl-D-glutamate + meso-2,6-diaminopimelate + ATP = UDP-N-acetyl-alpha-D-muramoyl-L-alanyl-gamma-D-glutamyl-meso-2,6-diaminopimelate + ADP + phosphate + H(+) [RHEA:23676]
Member: UDP-N-acetylmuramoyl-tripeptide--D-alanyl-D-alanine ligase (EC 6.3.2.10). Genes: murF (F1721_20435, A0A5M7BP73)
  D-alanyl-D-alanine + UDP-N-acetyl-alpha-D-muramoyl-L-alanyl-gamma-D-glutamyl-meso-2,6-diaminopimelate + ATP = UDP-N-acetyl-alpha-D-muramoyl-L-alanyl-gamma-D-glutamyl-meso-2,6-diaminopimeloyl-D-alanyl-D-alanine + ADP + phosphate + H(+) [RHEA:28374]
Member: phospho-N-acetylmuramoyl-pentapeptide-transferase (EC 2.7.8.13). Genes: mraY (F1721_20440, A0A5M7BV97)
  UDP-N-acetyl-alpha-D-muramoyl-L-alanyl-gamma-D-glutamyl-meso-2,6-diaminopimeloyl-D-alanyl-D-alanine + di-trans,octa-cis-undecaprenyl phosphate = di-trans,octa-cis-undecaprenyl diphospho-N-acetyl-alpha-D-muramoyl-L-alanyl-D-glutamyl-meso-2,6-diaminopimeloyl-D-alanyl-D-alanine + UMP [RHEA:28386]
Member: undecaprenyldiphospho-muramoylpentapeptide beta-N-acetylglucosaminyltransferase (EC 2.4.1.227). Genes: murG (F1721_20455, A0A5M7BT50)
  di-trans,octa-cis-undecaprenyl diphospho-N-acetyl-alpha-D-muramoyl-L-alanyl-D-glutamyl-meso-2,6-diaminopimeloyl-D-alanyl-D-alanine + UDP-N-acetyl-alpha-D-glucosamine = di-trans,octa-cis-undecaprenyl diphospho-[N-acetyl-alpha-D-glucosaminyl-(1->4)]-N-acetyl-alpha-D-muramoyl-L-alanyl-D-glutamyl-meso-2,6-diaminopimeloyl-D-alanyl-D-alanine + UDP + H(+) [RHEA:31227]
Member: lipid II isoglutaminyl synthase (glutamine-hydrolyzing) (EC 6.3.5.13); glutaminase (EC 3.5.1.2). Genes: gatD (F1721_11780, A0A5M7C8K5)
  beta-D-GlcNAc-(1->4)-Mur2Ac(oyl-L-Ala-gamma-D-Glu-L-Lys-D-Ala-D-Ala)-di-trans,octa-cis-undecaprenyl diphosphate + L-glutamine + ATP + H2O = beta-D-GlcNAc-(1->4)-Mur2Ac(oyl-L-Ala-D-isoglutaminyl-L-Lys-D-Ala-D-Ala)-di-trans,octa-cis-undecaprenyl diphosphate + L-glutamate + ADP + phosphate + H(+) [RHEA:57928]
  L-glutamine + H2O = L-glutamate + NH4(+) [RHEA:15889]
Member: lipid II isoglutaminyl synthase (glutamine-hydrolyzing) (EC 6.3.5.13). Genes: murT (F1721_11785, A0A5M7C435)
  beta-D-GlcNAc-(1->4)-Mur2Ac(oyl-L-Ala-gamma-D-Glu-L-Lys-D-Ala-D-Ala)-di-trans,octa-cis-undecaprenyl diphosphate + L-glutamine + ATP + H2O = beta-D-GlcNAc-(1->4)-Mur2Ac(oyl-L-Ala-D-isoglutaminyl-L-Lys-D-Ala-D-Ala)-di-trans,octa-cis-undecaprenyl diphosphate + L-glutamate + ADP + phosphate + H(+) [RHEA:57928]
  beta-D-GlcNAc-(1->4)-Mur2Ac(oyl-L-Ala-gamma-D-O-P-Glu-L-Lys-D-Ala-D-Ala)-di-trans,octa-cis-undecaprenyl diphosphate + NH4(+) = beta-D-GlcNAc-(1->4)-Mur2Ac(oyl-L-Ala-D-isoglutaminyl-L-Lys-D-Ala-D-Ala)-di-trans,octa-cis-undecaprenyl diphosphate + phosphate + H(+) [RHEA:57932]
  beta-D-GlcNAc-(1->4)-Mur2Ac(oyl-L-Ala-gamma-D-Glu-L-Lys-D-Ala-D-Ala)-di-trans,octa-cis-undecaprenyl diphosphate + ATP = beta-D-GlcNAc-(1->4)-Mur2Ac(oyl-L-Ala-gamma-D-O-P-Glu-L-Lys-D-Ala-D-Ala)-di-trans,octa-cis-undecaprenyl diphosphate + ADP [RHEA:59488]
Other members. Genes: F1721_27805 (A0A5M7BH63), murE (F1721_21695, A0A5M7BKB6), F1721_22745 (A0A5M7BNQ3), F1721_13370 (A0A5M7BSU4), F1721_06810 (A0A5M7C6Y1)
